A KEGG organism pathway
Organism: Paramuribaculum intestinale (Prokaryotes > Bacteria > Bacteroidota > Paramuribaculum)
Projected from a reference pathway through KEGG orthologs, so not all of it need apply to this organism.
Only part of this genome's gene assignments is listed here.

## Reactions
  Ammonia => L-Glutamine. ATP + L-Glutamate + Ammonia <=> ADP + Orthophosphate + L-Glutamine (R00253, EC 6.3.1.2). Catalysed by glutamine synthetase: NF347_10725.
  L-Glutamate <=> Ammonia. L-Glutamate + NADP+ + H2O <=> 2-Oxoglutarate + Ammonia + NADPH + H+ (R00248, EC 1.4.1.13, 1.4.1.4). Catalysed by glutamate dehydrogenase (NADP+): gdhA (NF347_06490), NF347_07935; glutamate synthase (NADPH) small chain: NF347_08565, gltA (NF347_08985).
  L-Glutamine => L-Glutamate. 2 L-Glutamate + NADP+ <=> L-Glutamine + 2-Oxoglutarate + NADPH + H+ (R00114, EC 1.4.1.13). Catalysed by glutamate synthase (NADPH) small chain: NF347_08565, gltA.
  Hydroxylamine => Ammonia. Ammonia + NAD+ + H2O <=> Hydroxylamine + NADH + H+ (R00143, EC 1.7.99.1). Catalysed by hydroxylamine reductase: hcp (NF347_03435).

This pathway is Nitrogen metabolism - Paramuribaculum intestinale.
KEGG pathway pii00910
Class: Metabolism > Energy metabolism
